# Vesicle trafficking > endocytic trafficking > Retromer-mediated protein recycling > BLOC-1 regulatory complex > component BLOS1

Organism: Saccharum spontaneum
Source: MapMan bin assignment (PLAZA 5.0)

Genes assigned to this bin (3):
- Sspon.05G0036450-1C
- Sspon.05G0036450-1P
- Sspon.05G0036450-2D

Identifier: 22.4.2.4.1
Parent bin: Vesicle trafficking > endocytic trafficking > Retromer-mediated protein recycling > BLOC-1 regulatory complex
